Ligand: CR2
Organism: Pan troglodytes

Receptors in cell-cell communication lists:
FCER2: listed by ConnectomeDB2025; inferred from the human pair; PMID 1386409